EMBL GEMs uncultured Termite group 1 bacterium phylotype Rs D17: Transport, Inner Membrane
Organism: uncultured Termite group 1 bacterium phylotype Rs D17
57 reactions and 5 genes.
The model file names no subsystems; reactions are grouped by the subsystem or pathway that their identifiers have in BiGG, VMH, KEGG or MetaCyc, so a group may be only a fragment of its pathway.

reaction | equation | compartment | EC | gene rule | PMID
12DGR120tipp: 1,2 diacylglycerol transport via flipping (periplasm to cytoplasm, n-C12:0) | 1,2-Diacyl-sn-glycerol (didodecanoyl, n-C12:0) [periplasm] → 1,2-Diacyl-sn-glycerol (didodecanoyl, n-C12:0) [cytosol] | several | - | - | -
12DGR140tipp: 1,2 diacylglycerol transport via flipping (periplasm to cytoplasm, n-C14:0) | 1,2-Diacyl-sn-glycerol (ditetradecanoyl, n-C14:0) [periplasm] → 1,2-Diacyl-sn-glycerol (ditetradecanoyl, n-C14:0) [cytosol] | several | - | - | -
12DGR160tipp: 1,2 diacylglycerol transport via flipping (periplasm to cytoplasm, n-C16:0) | 1,2-Diacyl-sn-glycerol (dihexadecanoyl, n-C16:0) [periplasm] → 1,2-Diacyl-sn-glycerol (dihexadecanoyl, n-C16:0) [cytosol] | several | - | - | -
12DGR161tipp: 1,2 diacylglycerol transport via flipping (periplasm to cytoplasm, n-C16:1) | 1,2-Diacyl-sn-glycerol (dihexadec-9-enoyl, n-C16:1) [periplasm] → 1,2-Diacyl-sn-glycerol (dihexadec-9-enoyl, n-C16:1) [cytosol] | several | - | - | -
12DGR180tipp: 1,2 diacylglycerol transport via flipping (periplasm to cytoplasm, n-C18:0) | 1,2-Diacyl-sn-glycerol (dioctadecanoyl, n-C18:0) [periplasm] → 1,2-Diacyl-sn-glycerol (dioctadecanoyl, n-C18:0) [cytosol] | several | - | - | -
12DGR181tipp: 1,2 diacylglycerol transport via flipping (periplasm to cytoplasm, n-C18:1) | 1,2-Diacyl-sn-glycerol (dioctadec-11-enoyl, n-C18:1) [periplasm] → 1,2-Diacyl-sn-glycerol (dioctadec-11-enoyl, n-C18:1) [cytosol] | several | - | - | -
2AGPE141tipp: 2-Acyl-sn-glycero-3-phosphoethanolamine (n-C14:1) transporter via facilitated diffusion (periplasm) | 2-Acyl-sn-glycero-3-phosphoethanolamine (n-C14:1) [periplasm] → 2-Acyl-sn-glycero-3-phosphoethanolamine (n-C14:1) [cytosol] | several | - | - | -
2AGPE161tipp: 2-Acyl-sn-glycero-3-phosphoethanolamine (n-C16:1) transporter via facilitated diffusion (periplasm) | 2-Acyl-sn-glycero-3-phosphoethanolamine (n-C16:1) [periplasm] → 2-Acyl-sn-glycero-3-phosphoethanolamine (n-C16:1) [cytosol] | several | - | - | -
5DGLCNt2rpp: 5-Dehydro-D-gluconate transport via proton symport, reversible (periplasm) | 5-Dehydro-D-gluconate [periplasm] + H+ [periplasm] ⇌ 5-Dehydro-D-gluconate [cytosol] + H+ [cytosol] | several | - | - | -
ALAALAabcpp: D-alanyl-D-alanine (DalaDala) transport via ABC system (periplasm) | ATP [cytosol] + H2O [cytosol] + D-Alanyl-D-alanine [periplasm] → ADP [cytosol] + D-Alanyl-D-alanine [cytosol] + H+ [cytosol] + Phosphate [cytosol] | several | - | - | -
ARGAGMt7pp: Arginine/agmatine antiport (periplasm) | Agmatine [cytosol] + L-Arginine [periplasm] ⇌ L-Arginine [cytosol] + Agmatine [periplasm] | several | - | - | -
BTOHt2rpp: Butanol transport via proton symport (periplasm) | H+ [periplasm] + Butanol [periplasm] ⇌ H+ [cytosol] + Butanol [cytosol] | several | - | - | -
CO2tpp: CO2 transporter via diffusion (periplasm) | CO2 [periplasm] ⇌ CO2 [cytosol] | several | - | none (spontaneous) | -
DALAt2pp: D-alanine transport in via proton symport (periplasm) | D-Alanine [periplasm] + H+ [periplasm] → D-Alanine [cytosol] + H+ [cytosol] | several | - | - | -
FEENTER2tpp: Enterochelin transport2 via ABC system periplasm | ATP [cytosol] + Enterochelin [cytosol] + H2O [cytosol] → ADP [cytosol] + H+ [cytosol] + Phosphate [cytosol] + Enterochelin [periplasm] | several | - | WP_015423073.1 | -
GALURt2rpp: D-galacturonate transport via proton symport, reversible (periplasm) | D-Galacturonate [periplasm] + H+ [periplasm] ⇌ D-Galacturonate [cytosol] + H+ [cytosol] | several | - | WP_015423078.1 | -
GLCURt2rpp: D-glucuronate transport via proton symport, reversible (periplasm) | D-Glucuronate [periplasm] + H+ [periplasm] ⇌ D-Glucuronate [cytosol] + H+ [cytosol] | several | - | WP_015423078.1 | -
GLUt2rpp: L-glutamate transport via proton symport, reversible (periplasm) | L-Glutamate [periplasm] + H+ [periplasm] ⇌ L-Glutamate [cytosol] + H+ [cytosol] | several | - | - | -
GLYCtpp: Glycerol transport via channel (periplasm) | Glycerol [cytosol] ⇌ Glycerol [periplasm] | several | - | none (spontaneous) | -
H2Otpp: H2O transport via diffusion (periplasm) | H2O [periplasm] ⇌ H2O [cytosol] | several | - | none (spontaneous) | -
HISt2rpp: L-histidine reversible transport via proton symport (periplasm) | H+ [periplasm] + L-Histidine [periplasm] ⇌ H+ [cytosol] + L-Histidine [cytosol] | several | - | WP_015423019.1 | -
K2L4Aabcpp: KDO(2)-lipid IV A transport via ABC system (periplasm) | ATP [cytosol] + H2O [cytosol] + KDO(2)-lipid IV(A) [cytosol] → ADP [cytosol] + H+ [cytosol] + Phosphate [cytosol] + KDO(2)-lipid IV(A) [periplasm] | several | - | WP_095558712.1 | -
PA120abcpp: Phosphatidate transport via ABC system (n-C12:0, periplasm) | ATP [cytosol] + H2O [cytosol] + 1,2-didodecanoyl-sn-glycerol 3-phosphate [cytosol] → ADP [cytosol] + H+ [cytosol] + Phosphate [cytosol] + 1,2-didodecanoyl-sn-glycerol 3-phosphate [periplasm] | several | - | WP_095558712.1 | -
PA140abcpp: Phosphatidate transport via ABC system (n-C14:0, periplasm) | ATP [cytosol] + H2O [cytosol] + 1,2-ditetradecanoyl-sn-glycerol 3-phosphate [cytosol] → ADP [cytosol] + H+ [cytosol] + Phosphate [cytosol] + 1,2-ditetradecanoyl-sn-glycerol 3-phosphate [periplasm] | several | - | WP_095558712.1 | -
PA141abcpp: Phosphatidate transport via ABC system (n-C14:1, periplasm) | ATP [cytosol] + H2O [cytosol] + 1,2-ditetradec-7-enoyl-sn-glycerol 3-phosphate [cytosol] → ADP [cytosol] + H+ [cytosol] + Phosphate [cytosol] + 1,2-ditetradec-7-enoyl-sn-glycerol 3-phosphate [periplasm] | several | - | WP_095558712.1 | -
PA160abcpp: Phosphatidate transport via ABC system (n-C16:0, periplasm) | ATP [cytosol] + H2O [cytosol] + 1,2-dihexadecanoyl-sn-glycerol 3-phosphate [cytosol] → ADP [cytosol] + H+ [cytosol] + Phosphate [cytosol] + 1,2-dihexadecanoyl-sn-glycerol 3-phosphate [periplasm] | several | - | WP_095558712.1 | -
PA161abcpp: Phosphatidate transport via ABC system (n-C16:1, periplasm) | ATP [cytosol] + H2O [cytosol] + 1,2-dihexadec-9-enoyl-sn-glycerol 3-phosphate [cytosol] → ADP [cytosol] + H+ [cytosol] + Phosphate [cytosol] + 1,2-dihexadec-9-enoyl-sn-glycerol 3-phosphate [periplasm] | several | - | WP_095558712.1 | -
PA180abcpp: Phosphatidate transport via ABC system (n-C18:0, periplasm) | ATP [cytosol] + H2O [cytosol] + 1,2-dioctadecanoyl-sn-glycerol 3-phosphate [cytosol] → ADP [cytosol] + H+ [cytosol] + Phosphate [cytosol] + 1,2-dioctadecanoyl-sn-glycerol 3-phosphate [periplasm] | several | - | WP_095558712.1 | -
PA181abcpp: Phosphatidate transport via ABC system (n-C18:1, periplasm) | ATP [cytosol] + H2O [cytosol] + 1,2-dioctadec-11-enoyl-sn-glycerol 3-phosphate [cytosol] → ADP [cytosol] + H+ [cytosol] + Phosphate [cytosol] + 1,2-dioctadec-11-enoyl-sn-glycerol 3-phosphate [periplasm] | several | - | WP_095558712.1 | -
PE120abcpp: Phosphatidylethanolamine transport via ABC system (n-C12:0, periplasm) | ATP [cytosol] + H2O [cytosol] + Phosphatidylethanolamine (didodecanoyl, n-C12:0) [cytosol] → ADP [cytosol] + H+ [cytosol] + Phosphate [cytosol] + Phosphatidylethanolamine (didodecanoyl, n-C12:0) [periplasm] | several | - | WP_095558712.1 | -
PE140abcpp: Phosphatidylethanolamine transport via ABC system (n-C14:0, periplasm) | ATP [cytosol] + H2O [cytosol] + Phosphatidylethanolamine (ditetradecanoyl, n-C14:0) [cytosol] → ADP [cytosol] + H+ [cytosol] + Phosphate [cytosol] + Phosphatidylethanolamine (ditetradecanoyl, n-C14:0) [periplasm] | several | - | WP_095558712.1 | -
PE141abcpp: Phosphatidylethanolamine transport via ABC system (n-C14:1, periplasm) | ATP [cytosol] + H2O [cytosol] + Phosphatidylethanolamine (ditetradec-7-enoyl, n-C14:1) [cytosol] → ADP [cytosol] + H+ [cytosol] + Phosphate [cytosol] + Phosphatidylethanolamine (ditetradec-7-enoyl, n-C14:1) [periplasm] | several | - | WP_095558712.1 | -
PE160abcpp: Phosphatidylethanolamine transport via ABC system (n-C16:0, periplasm) | ATP [cytosol] + H2O [cytosol] + Phosphatidylethanolamine (dihexadecanoyl, n-C16:0) [cytosol] → ADP [cytosol] + H+ [cytosol] + Phosphate [cytosol] + Phosphatidylethanolamine (dihexadecanoyl, n-C16:0) [periplasm] | several | - | WP_095558712.1 | -
PE161abcpp: Phosphatidylethanolamine transport via ABC system (n-C16:1, periplasm) | ATP [cytosol] + H2O [cytosol] + Phosphatidylethanolamine (dihexadec-9enoyl, n-C16:1) [cytosol] → ADP [cytosol] + H+ [cytosol] + Phosphate [cytosol] + Phosphatidylethanolamine (dihexadec-9enoyl, n-C16:1) [periplasm] | several | - | WP_095558712.1 | -
PE180abcpp: Phosphatidylethanolamine transport via ABC system (n-C18:0, periplasm) | ATP [cytosol] + H2O [cytosol] + Phosphatidylethanolamine (dioctadecanoyl, n-C18:0) [cytosol] → ADP [cytosol] + H+ [cytosol] + Phosphate [cytosol] + Phosphatidylethanolamine (dioctadecanoyl, n-C18:0) [periplasm] | several | - | WP_095558712.1 | -
PE181abcpp: Phosphatidylethanolamine transport via ABC system (n-C18:1, periplasm) | ATP [cytosol] + H2O [cytosol] + Phosphatidylethanolamine (dioctadec-11-enoyl, n-C18:1) [cytosol] → ADP [cytosol] + H+ [cytosol] + Phosphate [cytosol] + Phosphatidylethanolamine (dioctadec-11-enoyl, n-C18:1) [periplasm] | several | - | WP_095558712.1 | -
PG120abcpp: Phosphatidylglycerol transport via ABC system (n-C12:0, periplasm) | ATP [cytosol] + H2O [cytosol] + Phosphatidylglycerol (didodecanoyl, n-C12:0) [cytosol] → ADP [cytosol] + H+ [cytosol] + Phosphate [cytosol] + Phosphatidylglycerol (didodecanoyl, n-C12:0) [periplasm] | several | - | WP_095558712.1 | -
PG140abcpp: Phosphatidylglycerol transport via ABC system (n-C14:0, periplasm) | ATP [cytosol] + H2O [cytosol] + Phosphatidylglycerol (ditetradecanoyl, n-C14:0) [cytosol] → ADP [cytosol] + H+ [cytosol] + Phosphate [cytosol] + Phosphatidylglycerol (ditetradecanoyl, n-C14:0) [periplasm] | several | - | WP_095558712.1 | -
PG141abcpp: Phosphatidylglycerol transport via ABC system (n-C14:1, periplasm) | ATP [cytosol] + H2O [cytosol] + Phosphatidylglycerol (ditetradec-7-enoyl, n-C14:1) [cytosol] → ADP [cytosol] + H+ [cytosol] + Phosphate [cytosol] + Phosphatidylglycerol (ditetradec-7-enoyl, n-C14:1) [periplasm] | several | - | WP_095558712.1 | -
PG160abcpp: Phosphatidylglycerol transport via ABC system (n-C16:0, periplasm) | ATP [cytosol] + H2O [cytosol] + Phosphatidylglycerol (dihexadecanoyl, n-C16:0) [cytosol] → ADP [cytosol] + H+ [cytosol] + Phosphate [cytosol] + Phosphatidylglycerol (dihexadecanoyl, n-C16:0) [periplasm] | several | - | WP_095558712.1 | -
PG161abcpp: Phosphatidylglycerol transport via ABC system (n-C16:1, periplasm) | ATP [cytosol] + H2O [cytosol] + Phosphatidylglycerol (dihexadec-9-enoyl, n-C16:1) [cytosol] → ADP [cytosol] + H+ [cytosol] + Phosphate [cytosol] + Phosphatidylglycerol (dihexadec-9-enoyl, n-C16:1) [periplasm] | several | - | WP_095558712.1 | -
PG180abcpp: Phosphatidylglycerol transport via ABC system (n-C18:0, periplasm) | ATP [cytosol] + H2O [cytosol] + Phosphatidylglycerol (dioctadecanoyl, n-C18:0) [cytosol] → ADP [cytosol] + H+ [cytosol] + Phosphate [cytosol] + Phosphatidylglycerol (dioctadecanoyl, n-C18:0) [periplasm] | several | - | WP_095558712.1 | -
PG181abcpp: Phosphatidylglycerol transport via ABC system (n-C18:1, periplasm) | ATP [cytosol] + H2O [cytosol] + Phosphatidylglycerol (dioctadec-11-enoyl, n-C18:1) [cytosol] → ADP [cytosol] + H+ [cytosol] + Phosphate [cytosol] + Phosphatidylglycerol (dioctadec-11-enoyl, n-C18:1) [periplasm] | several | - | WP_095558712.1 | -
PGP120abcpp: Phosphatidylglycerophosphate transport via ABC system (n-C12:0, periplasm) | ATP [cytosol] + H2O [cytosol] + Phosphatidylglycerophosphate (didodecanoyl, n-C12:0) [cytosol] → ADP [cytosol] + H+ [cytosol] + Phosphate [cytosol] + Phosphatidylglycerophosphate (didodecanoyl, n-C12:0) [periplasm] | several | - | WP_095558712.1 | -
PGP140abcpp: Phosphatidylglycerophosphate transport via ABC system (n-C14:0, periplasm) | ATP [cytosol] + H2O [cytosol] + Phosphatidylglycerophosphate (ditetradecanoyl, n-C14:0) [cytosol] → ADP [cytosol] + H+ [cytosol] + Phosphate [cytosol] + Phosphatidylglycerophosphate (ditetradecanoyl, n-C14:0) [periplasm] | several | - | WP_095558712.1 | -
PGP141abcpp: Phosphatidylglycerophosphate transport via ABC system (n-C14:1, periplasm) | ATP [cytosol] + H2O [cytosol] + Phosphatidylglycerophosphate (ditetradec-7-enoyl, n-C14:1) [cytosol] → ADP [cytosol] + H+ [cytosol] + Phosphate [cytosol] + Phosphatidylglycerophosphate (ditetradec-7-enoyl, n-C14:1) [periplasm] | several | - | WP_095558712.1 | -
PGP160abcpp: Phosphatidylglycerophosphate transport via ABC system (n-C16:0, periplasm) | ATP [cytosol] + H2O [cytosol] + Phosphatidylglycerophosphate (dihexadecanoyl, n-C16:0) [cytosol] → ADP [cytosol] + H+ [cytosol] + Phosphate [cytosol] + Phosphatidylglycerophosphate (dihexadecanoyl, n-C16:0) [periplasm] | several | - | WP_095558712.1 | -
PGP161abcpp: Phosphatidylglycerophosphate transport via ABC system (n-C16:1, periplasm) | ATP [cytosol] + H2O [cytosol] + Phosphatidylglycerophosphate (dihexadec-9-enoyl, n-C16:1) [cytosol] → ADP [cytosol] + H+ [cytosol] + Phosphate [cytosol] + Phosphatidylglycerophosphate (dihexadec-9-enoyl, n-C16:1) [periplasm] | several | - | WP_095558712.1 | -
PGP180abcpp: Phosphatidylglycerophosphate transport via ABC system (n-C18:0, periplasm) | ATP [cytosol] + H2O [cytosol] + Phosphatidylglycerophosphate (dioctadecanoyl, n-C18:0) [cytosol] → ADP [cytosol] + H+ [cytosol] + Phosphate [cytosol] + Phosphatidylglycerophosphate (dioctadecanoyl, n-C18:0) [periplasm] | several | - | WP_095558712.1 | -
PGP181abcpp: Phosphatidylglycerophosphate transport via ABC system (n-C18:1, periplasm) | ATP [cytosol] + H2O [cytosol] + Phosphatidylglycerophosphate (dioctadec-11-enoyl, n-C18:1) [cytosol] → ADP [cytosol] + H+ [cytosol] + Phosphate [cytosol] + Phosphatidylglycerophosphate (dioctadec-11-enoyl, n-C18:1) [periplasm] | several | - | WP_095558712.1 | -
PHEt2rpp: L-phenylalanine reversible transport via proton symport (periplasm) | H+ [periplasm] + L-Phenylalanine [periplasm] ⇌ H+ [cytosol] + L-Phenylalanine [cytosol] | several | - | WP_015423019.1 | -
PIt7ipp: Phosphate transport in via three Na+ symporter (periplasm) | 3 Sodium [periplasm] + Phosphate [periplasm] → 3 Sodium [cytosol] + Phosphate [cytosol] | several | - | - | -
SALCHS4abcpp: Salmochelin S4 transport via ABC system periplasm | ATP [cytosol] + H2O [cytosol] + Salmochelin-S4 [cytosol] → ADP [cytosol] + H+ [cytosol] + Phosphate [cytosol] + Salmochelin-S4 [periplasm] | several | - | WP_015423073.1 | -
SERt2rpp: L-serine reversible transport via proton symport (periplasm) | H+ [periplasm] + L-Serine [periplasm] ⇌ H+ [cytosol] + L-Serine [cytosol] | several | - | WP_015423739.1 | -
SERt4pp: L-serine via sodium symport (periplasm) | Sodium [periplasm] + L-Serine [periplasm] → Sodium [cytosol] + L-Serine [cytosol] | several | - | - | -
TRPt2rpp: L-tryptophan reversible transport via proton symport (periplasm) | H+ [periplasm] + L-Tryptophan [periplasm] ⇌ H+ [cytosol] + L-Tryptophan [cytosol] | several | - | WP_015423019.1 | -
TYRt2rpp: L-tyrosine reversible transport via proton symport (periplasm) | H+ [periplasm] + L-Tyrosine [periplasm] ⇌ H+ [cytosol] + L-Tyrosine [cytosol] | several | - | WP_015423019.1 | -